# Multi-process regulation > RAM (Regulation of Ace2 and Morphogenesis) signalling

Organism: Chenopodium quinoa
Source: MapMan bin assignment (MapMan store resource 546)

Multi-process regulation > RAM (Regulation of Ace2 and Morphogenesis) signalling > protein kinase component (NDR) (8):
- aur62002147-ra
- aur62009112-ra
- aur62009113-ra
- aur62011862-ra
- aur62015558-ra
- aur62024705-ra
- aur62039149-ra
- aur62039150-ra

Multi-process regulation > RAM (Regulation of Ace2 and Morphogenesis) signalling > NDR-activator component (MOB1/2) (4):
aur62007395-ra, aur62025243-ra, aur62027335-ra, aur62028943-ra

Multi-process regulation > RAM (Regulation of Ace2 and Morphogenesis) signalling > protein kinase component (SIK1) (1):
- aur62007903-ra

Multi-process regulation > RAM (Regulation of Ace2 and Morphogenesis) signalling > scaffold component (MO25) (6):
aur62012810-ra aur62040677-ra aur62000569-ra aur62006922-ra aur62021843-ra aur62015932-ra

Multi-process regulation > RAM (Regulation of Ace2 and Morphogenesis) signalling > scaffold component (FRY) (2):
- aur62002798-ra
- aur62014105-ra

Identifier: 27.12
Parent bin: Multi-process regulation
Child terms with annotated genes: Multi-process regulation > RAM (Regulation of Ace2 and Morphogenesis) signalling > protein kinase component (NDR) (8); Multi-process regulation > RAM (Regulation of Ace2 and Morphogenesis) signalling > NDR-activator component (MOB1/2) (4); Multi-process regulation > RAM (Regulation of Ace2 and Morphogenesis) signalling > protein kinase component (SIK1) (1); Multi-process regulation > RAM (Regulation of Ace2 and Morphogenesis) signalling > scaffold component (MO25) (6); Multi-process regulation > RAM (Regulation of Ace2 and Morphogenesis) signalling > scaffold component (FRY) (2)
